Methionine and cysteine metabolism in Pseudomonas monteilii USDA ARS USMARC 56711
Subsystem of AGORA2 Pseudomonas monteilii USDA ARS USMARC 56711, a genome-scale metabolic model of Pseudomonas monteilii USDA ARS USMARC 56711, version 2.01. It holds 20 reactions and 18 genes.
Reactions are grouped by the subsystem they have in other AGORA2 strains.

reaction | equation | compartment | EC | gene rule | PMID
CYSTGL: Cystathionine G-Lyase | L-cystathionine + H2O → 2-Oxobutanoate + L-cysteine + Ammonium | cytoplasm | 4.4.1.1 | Pseudomonas_monteilii_USDA_ARS_USMARC_56711__.RAST.CDS.1110 | -
CYSDS: Cysteine Desulfhydrase | L-cysteine + H2O → Hydrogen sulfide + Ammonium + Pyruvate | cytoplasm | 4.4.1.1 | Pseudomonas_monteilii_USDA_ARS_USMARC_56711__.RAST.CDS.1110 | -
AHSERL2: O-acetylhomoserine (thiol)-lyase | O-Acetyl-L-homoserine + Hydrogen sulfide → Acetate + H+ + L-homocysteine | cytoplasm | 2.5.1.49 | Pseudomonas_monteilii_USDA_ARS_USMARC_56711__.RAST.CDS.2948 | -
AHSERL3: O-Acetyl-L-homoserine acetate-lyase | O-Acetyl-L-homoserine + Reduced thioredoxin + thiosulfate(2-) ⇌ Acetate + H+ + L-homocysteine + Sulfite + Oxidized thioredoxin | cytoplasm | 2.5.1.49 | Pseudomonas_monteilii_USDA_ARS_USMARC_56711__.RAST.CDS.2948 | -
CYSS3r: cysteine synthase (Thiosulfate) | O-Acetyl-L-serine + Reduced thioredoxin + thiosulfate(2-) ⇌ Acetate + L-cysteine + H+ + Sulfite + Oxidized thioredoxin | cytoplasm | 2.5.1.47 | Pseudomonas_monteilii_USDA_ARS_USMARC_56711__.RAST.CDS.1119 | -
METSOXR1r: L-methionine-S-oxide reductase, reversible | L-Methionine Sulfoxide + Reduced thioredoxin ⇌ H2O + L-methionine + Oxidized thioredoxin | cytoplasm | 1.8.4.13, 1.8.4.14 | Pseudomonas_monteilii_USDA_ARS_USMARC_56711__.RAST.CDS.282 | -
METAT: Methionine Adenosyltransferase | ATP + H2O + L-methionine → S-Adenosyl-L-methionine + phosphate + Diphosphate | cytoplasm | 2.5.1.6 | Pseudomonas_monteilii_USDA_ARS_USMARC_56711__.RAST.CDS.3763 | -
5MTHCYST: Methyltransferase | 5 Methyltetrahydropteroyltri L glutamate + S-Adenosyl-L-homocysteine + H+ ⇌ S-Adenosyl-L-methionine + Tetrahydropteroyltri L glutamate | cytoplasm | 2.1.1.- | Pseudomonas_monteilii_USDA_ARS_USMARC_56711__.RAST.CDS.3525 or Pseudomonas_monteilii_USDA_ARS_USMARC_56711__.RAST.CDS.2806 | -
HCYSMT: homocysteine S-methyltransferase | S-Adenosyl-L-methionine + L-homocysteine → S-Adenosyl-L-homocysteine + H+ + L-methionine | cytoplasm | 2.1.1.10 | Pseudomonas_monteilii_USDA_ARS_USMARC_56711__.RAST.CDS.2120 | -
AHC: Adenosylhomocysteinase | S-Adenosyl-L-homocysteine + H2O ⇌ Adenosine + L-homocysteine | cytoplasm | 3.3.1.1 | Pseudomonas_monteilii_USDA_ARS_USMARC_56711__.RAST.CDS.3775 | -
HCYSMT2: Homocysteine Methyltransferase | L-homocysteine + S-Methyl-L-methionine → H+ + 2 L-methionine | cytoplasm | 2.1.1.10 | Pseudomonas_monteilii_USDA_ARS_USMARC_56711__.RAST.CDS.2120 | -
METSr: 5-MethyltetrahydrofolateL-homocysteine S-methyltransferase | 5-Methyltetrahydrofolate + L-homocysteine ⇌ H+ + L-methionine + 5,6,7,8-Tetrahydrofolate | cytoplasm | 2.1.1.13 | Pseudomonas_monteilii_USDA_ARS_USMARC_56711__.RAST.CDS.1351 | -
MTHPTGHM: 5 methyltetrahydropteroyltriglutamate homocysteine S methyltransferase | 5 Methyltetrahydropteroyltri L glutamate + L-homocysteine → L-methionine + Tetrahydropteroyltri L glutamate | cytoplasm | 2.1.1.14 | Pseudomonas_monteilii_USDA_ARS_USMARC_56711__.RAST.CDS.2806 or Pseudomonas_monteilii_USDA_ARS_USMARC_56711__.RAST.CDS.3525 | -
CYSS: cysteine synthase | O-Acetyl-L-serine + Hydrogen sulfide → Acetate + L-cysteine + H+ | cytoplasm | 2.5.1.47 | Pseudomonas_monteilii_USDA_ARS_USMARC_56711__.RAST.CDS.1119 or Pseudomonas_monteilii_USDA_ARS_USMARC_56711__.RAST.CDS.3203 | -
SHSL2: O-succinylhomoserine lyase (H2S), irreversible | Hydrogen sulfide + O-Succinyl-L-homoserine → H+ + L-homocysteine + Succinate | cytoplasm | 4.2.99.9 | Pseudomonas_monteilii_USDA_ARS_USMARC_56711__.RAST.CDS.2948 | -
HSERTA: homoserine O-trans-acetylase | Acetyl-CoA + L-homoserine ⇌ O-Acetyl-L-homoserine + CoA | cytoplasm | 2.3.1.31 | Pseudomonas_monteilii_USDA_ARS_USMARC_56711__.RAST.CDS.3883 | -
RE3009C | Phosphoadenosine phosphosulfate + Reduced thioredoxin → 2 H+ + adenosine 3,5-bismonophosphate(4-) + Sulfite + Oxidized thioredoxin | cytoplasm | - | Pseudomonas_monteilii_USDA_ARS_USMARC_56711__.RAST.CDS.1318 and Pseudomonas_monteilii_USDA_ARS_USMARC_56711__.RAST.CDS.1318 | -
SERATi: Serine acetyltransferase (EC 2.3.1.30) | Acetyl-CoA + L-serine → O-Acetyl-L-serine + CoA | cytoplasm | 2.3.1.30 | Pseudomonas_monteilii_USDA_ARS_USMARC_56711__.RAST.CDS.3438 or Pseudomonas_monteilii_USDA_ARS_USMARC_56711__.RAST.CDS.180 | -
UNK3: 2-keto-4-methylthiobutyrate transamination | 2-keto-4-methylthiobutyrate + L-glutamate → 2-Oxoglutarate + L-methionine | cytoplasm | 2.6.1.5, 2.6.1.57 | Pseudomonas_monteilii_USDA_ARS_USMARC_56711__.RAST.CDS.3420 | -
r0060: L-Serine Ammonia-Lyase Ec:4.3.1.17 | L-serine → Ammonium + Pyruvate | cytoplasm | 4.3.1.17 | (Pseudomonas_monteilii_USDA_ARS_USMARC_56711__.RAST.CDS.2235 or Pseudomonas_monteilii_USDA_ARS_USMARC_56711__.RAST.CDS.242) and (Pseudomonas_monteilii_USDA_ARS_USMARC_56711__.RAST.CDS.2235 or Pseudomonas_monteilii_USDA_ARS_USMARC_56711__.RAST.CDS.242) | -

Genes: Pseudomonas_monteilii_USDA_ARS_USMARC_56711__.RAST.CDS.3525, Pseudomonas_monteilii_USDA_ARS_USMARC_56711__.RAST.CDS.2806, Pseudomonas_monteilii_USDA_ARS_USMARC_56711__.RAST.CDS.3775, Pseudomonas_monteilii_USDA_ARS_USMARC_56711__.RAST.CDS.2948, Pseudomonas_monteilii_USDA_ARS_USMARC_56711__.RAST.CDS.1110, Pseudomonas_monteilii_USDA_ARS_USMARC_56711__.RAST.CDS.1119, Pseudomonas_monteilii_USDA_ARS_USMARC_56711__.RAST.CDS.3203, Pseudomonas_monteilii_USDA_ARS_USMARC_56711__.RAST.CDS.2120, Pseudomonas_monteilii_USDA_ARS_USMARC_56711__.RAST.CDS.3883, Pseudomonas_monteilii_USDA_ARS_USMARC_56711__.RAST.CDS.3763, Pseudomonas_monteilii_USDA_ARS_USMARC_56711__.RAST.CDS.282, Pseudomonas_monteilii_USDA_ARS_USMARC_56711__.RAST.CDS.1351, Pseudomonas_monteilii_USDA_ARS_USMARC_56711__.RAST.CDS.1318, Pseudomonas_monteilii_USDA_ARS_USMARC_56711__.RAST.CDS.3438, Pseudomonas_monteilii_USDA_ARS_USMARC_56711__.RAST.CDS.180, Pseudomonas_monteilii_USDA_ARS_USMARC_56711__.RAST.CDS.3420, Pseudomonas_monteilii_USDA_ARS_USMARC_56711__.RAST.CDS.2235, Pseudomonas_monteilii_USDA_ARS_USMARC_56711__.RAST.CDS.242